Organism: Rattus norvegicus

Inferred computationally, by protein orthology, from the curated human pathway; names of forms and residue numbers follow that pathway's proteins.

Steps (the source gives no order):

Step 1. RHOA:GTP binds RHPN1 or RHPN2
Inputs: RHOA:GTP [plasma membrane] + RHPN1,RHPN2 [cytosol]
Outputs: RHOA:GTP:RHPN1,RHPN2 [plasma membrane]
Where:
  RHOA:GTP = complex of RHOA, GTP
  RHPN1,RHPN2 = any of RHPN1, RHPN2
  RHOA:GTP:RHPN1,RHPN2 = complex of RHOA:GTP, RHPN1,RHPN2
References, PMID: 8571126, 12221077

Step 2. RHOA:GTP:RTKN binds LIN7B
Inputs: RHOA:GTP:RTKN + Lin7b
Outputs: RHOA:GTP:RTKN:LIN7B
Compartment: plasma membrane
Where:
  RHOA:GTP:RTKN = complex of RHOA:GTP, RTKN
  RHOA:GTP:RTKN:LIN7B = complex of RHOA:GTP, Lin7b, RTKN
References, PMID: 16979770

Participating genes (5): Lin7b, Rhoa, Rhpn1, Rhpn2, Rtkn

Pathway: RHO GTPases Activate Rhotekin and Rhophilins
Reactome R-RNO-5666185

Part of: RHO GTPase Effectors

References, PMID: 8662891, 10873388, 12221077, 16007136, 15504364, 8571126, 15480428, 10591629, 17546647, 22228765, 12473120, 10940294, 16979770